One subsystem of EMBL GEMs Paenarthrobacter aurescens TC1, a genome-scale metabolic model of Paenarthrobacter aurescens TC1: 41 reactions and 36 genes.
The model file names no subsystems; reactions are grouped by the subsystem or pathway that their identifiers have in BiGG, VMH, KEGG or MetaCyc, so a group may be only a fragment of its pathway.

reaction | equation | compartment | EC | gene rule | PMID
4 aminobutyrate reversible transport in via proton symport | 4-Aminobutanoate [extracellular space] + H+ [extracellular space] <=> 4-Aminobutanoate [cytosol] + H+ [cytosol] | several | - | WP_011772960.1 or WP_011776758.1 | -
Acetaldehyde reversible transport | Acetaldehyde [extracellular space] <=> Acetaldehyde [cytosol] | several | - | none (spontaneous) | -
2 oxoglutarate reversible transport via symport | 2-Oxoglutarate [extracellular space] + H+ [extracellular space] <=> 2-Oxoglutarate [cytosol] + H+ [cytosol] | several | - | WP_043471009.1 | -
L alanine reversible transport via proton symport | L-Alanine [extracellular space] + H+ [extracellular space] <=> L-Alanine [cytosol] + H+ [cytosol] | several | - | WP_011773586.1 | -
L arganine reversible transport via proton symport | L-Arginine [extracellular space] + H+ [extracellular space] => L-Arginine [cytosol] + H+ [cytosol] | several | - | WP_011774514.1 or WP_011775697.1 | -
ARGtiDF | L-Arginine [extracellular space] <=> L-Arginine [cytosol] | several | - | WP_011773952.1 | -
Aspartate transport via proton symport (2 H) | L-Aspartate [extracellular space] + 2 H+ [extracellular space] => L-Aspartate [cytosol] + 2 H+ [cytosol] | several | - | WP_011776008.1 | -
Benzoate transport (diffusion) | Benzoate [extracellular space] <=> Benzoate [cytosol] | several | - | none (spontaneous) | -
CAATPS | ATP [cytosol] + 2 Calcium [cytosol] + H2O [cytosol] => ADP [cytosol] + Phosphate [cytosol] + 2 Calcium [extracellular space] + H+ [extracellular space] | several | - | WP_011776218.1 | -
Citrate reversible transport via symport | Citrate [extracellular space] + H+ [extracellular space] => Citrate [cytosol] + H+ [cytosol] | several | - | WP_011774167.1 | -
CO2 transporter via diffusion | CO2 [extracellular space] <=> CO2 [cytosol] | several | - | none (spontaneous) | -
Deoxyadenosine transport in via proton symport | Deoxyadenosine [extracellular space] + H+ [extracellular space] => Deoxyadenosine [cytosol] + H+ [cytosol] | several | - | WP_011776606.1 | -
Ethanolamine transport via diffusion  extracellular | Ethanolamine [extracellular space] <=> Ethanolamine [cytosol] | several | - | - | -
Fumarate transport via proton symport (2 H) | Fumarate [extracellular space] + 2 H+ [extracellular space] => Fumarate [cytosol] + 2 H+ [cytosol] | several | - | WP_011776008.1 | -
Glyceraldehyde facilitated diffusion | D-Glyceraldehyde [extracellular space] <=> D-Glyceraldehyde [cytosol] | several | - | WP_011774933.1 or WP_014922908.1 | -
Glycerol transport via channel | Glycerol [cytosol] <=> Glycerol [extracellular space] | several | - | WP_011774933.1 or WP_014922908.1 | -
Glycine reversible transport via proton symport | Glycine [extracellular space] + H+ [extracellular space] <=> Glycine [cytosol] + H+ [cytosol] | several | - | WP_011773586.1 or WP_011776455.1 | -
Guanosine transport in via proton symport | Guanosine [extracellular space] + H+ [extracellular space] => Guanosine [cytosol] + H+ [cytosol] | several | - | WP_011776606.1 | -
Guanine reversible transport via proton symport | Guanine [extracellular space] + H+ [extracellular space] => Guanine [cytosol] + H+ [cytosol] | several | - | WP_011776018.1 | -
H2O transport via diffusion | H2O [extracellular space] <=> H2O [cytosol] | several | - | WP_011775222.1 (can also be spontaneous) | -
H2St | Hydrogen sulfide [extracellular space] <=> Hydrogen sulfide [cytosol] | several | - | none (spontaneous) | -
Hypoxanthine reversible transport via proton symport | H+ [extracellular space] + Hypoxanthine [extracellular space] => H+ [cytosol] + Hypoxanthine [cytosol] | several | - | WP_011776018.1 | -
L-idonate transport via proton symport, reversible | H+ [extracellular space] + L-Idonate [extracellular space] <=> H+ [cytosol] + L-Idonate [cytosol] | several | 3.6.3 | WP_011776651.1 | -
Potassium reversible transport  via proton symport | H+ [extracellular space] + Potassium [extracellular space] => H+ [cytosol] + Potassium [cytosol] | several | - | WP_011775519.1 or WP_043470634.1 or (WP_011775950.1 and WP_043470634.1) | -
L lactate reversible transport via proton symport | H+ [extracellular space] + L-Lactate [extracellular space] <=> H+ [cytosol] + L-Lactate [cytosol] | several | - | WP_017200651.1 | -
LYStiDF | L-Lysine [extracellular space] <=> L-Lysine [cytosol] | several | - | WP_011773952.1 | -
Malate transport via proton symport (2 H) | 2 H+ [extracellular space] + L-Malate [extracellular space] => 2 H+ [cytosol] + L-Malate [cytosol] | several | - | WP_011776008.1 | -
Sodium proton antiporter  HNA is 11 | Sodium [cytosol] + H+ [extracellular space] => H+ [cytosol] + Sodium [extracellular space] | several | - | WP_011774079.1 or WP_011775657.1 or WP_011776289.1 or WP_011776292.1 or WP_011776293.1 or WP_011776294.1 or WP_014920657.1 or WP_014921816.1 | -
Ammonia reversible transport | Ammonium [extracellular space] <=> Ammonium [cytosol] | several | - | WP_014922087.1 (can also be spontaneous) | -
NO transport (diffusion) | Nitric oxide [extracellular space] <=> Nitric oxide [cytosol] | several | - | - | -
O2 transport  diffusion | O2 [extracellular space] <=> O2 [cytosol] | several | - | none (spontaneous) | -
Ornithine transport via diffusion | Ornithine [extracellular space] <=> Ornithine [cytosol] | several | - | WP_011773952.1 | -
Phosphate reversible transport via symport | H+ [extracellular space] + Phosphate [extracellular space] <=> H+ [cytosol] + Phosphate [cytosol] | several | - | WP_011772969.1 | -
Pantothenate reversible transport via proton symport | H+ [extracellular space] + (R)-Pantothenate [extracellular space] <=> H+ [cytosol] + (R)-Pantothenate [cytosol] | several | - | WP_011774228.1 | -
L proline reversible transport via proton symport | H+ [extracellular space] + L-Proline [extracellular space] <=> H+ [cytosol] + L-Proline [cytosol] | several | - | WP_011773048.1 or WP_043805848.1 | -
Pyruvate transport in via proton symport | H+ [extracellular space] + Pyruvate [extracellular space] <=> H+ [cytosol] + Pyruvate [cytosol] | several | - | WP_017200651.1 | -
Spermidine transport out via proton antiport | Spermidine [cytosol] + H+ [extracellular space] => H+ [cytosol] + Spermidine [extracellular space] | several | - | WP_011775130.1 | -
Succinate transport via proton symport (2 H) | 2 H+ [extracellular space] + Succinate [extracellular space] => 2 H+ [cytosol] + Succinate [cytosol] | several | - | WP_011776008.1 | -
Succinate transport via proton symport | H+ [extracellular space] + Succinate [extracellular space] <=> H+ [cytosol] + Succinate [cytosol] | several | - | WP_011774376.1 or WP_011776008.1 | -
Urea transport via facilitate diffusion | Urea [extracellular space] <=> Urea [cytosol] | several | - | WP_011774933.1 or WP_014922908.1 | -
Xanthosine transport in via proton symport | H+ [extracellular space] + Xanthosine [extracellular space] <=> H+ [cytosol] + Xanthosine [cytosol] | several | - | WP_011776606.1 | -

Genes: WP_011772960.1, WP_011776758.1, WP_043471009.1, WP_011773586.1, WP_011774514.1, WP_011775697.1, WP_011773952.1, WP_011776008.1, WP_011776218.1, WP_011774167.1, WP_011776606.1, WP_011774933.1, WP_014922908.1, WP_011776455.1, WP_011776018.1, WP_011775222.1, WP_011776651.1, WP_011775519.1, WP_043470634.1, WP_011775950.1, WP_017200651.1, WP_011774079.1, WP_011775657.1, WP_011776289.1, WP_011776292.1, WP_011776293.1, WP_011776294.1, WP_014920657.1, WP_014921816.1, WP_014922087.1, WP_011772969.1, WP_011774228.1, WP_011773048.1, WP_043805848.1, WP_011775130.1, WP_011774376.1

Subsystem: Transport, extracellular